RNA processing > pre-RNA splicing > U2-type-intron-specific major spliceosome > U1 small nuclear ribonucleoprotein particle (snRNP) > protein factor (U1C)
Cucumis sativus, MapMan bin assignment (MapMan store resource 536)

Identifier: 16.1.1.1.3
Parent bin: RNA processing > pre-RNA splicing > U2-type-intron-specific major spliceosome > U1 small nuclear ribonucleoprotein particle (snRNP)

Genes assigned to this bin (1):
- csav3_7g028310
